Organism: Solanum tuberosum
Source: MapMan bin assignment (Mercator4 v7, UniTato)

Genes assigned to this bin (4):
Soltu.DM.01G051230 Soltu.DM.02G017630 Soltu.DM.04G006880 Soltu.DM.04G006910

MapMan bin: Nutrient uptake > phosphorus assimilation > phosphate homeostasis > E2 ubiquitin-conjugating protein *(PHO2)
Identifier: 25.3.3.1
Parent bin: Nutrient uptake > phosphorus assimilation > phosphate homeostasis
